coenzyme A biosynthesis I (prokaryotic)

Organism: Oryza rufipogon
Source: OrufipogonCyc enzyme list, placed on PMN pathways by enzyme name (computationally predicted pathway/genome database)

Reaction steps:
1. (R)-4'-phosphopantothenate + L-cysteine + CTP => (R)-4'-phosphopantothenoyl-L-cysteine + diphosphate + CMP + H+ (EC 6.3.2.5; P-PANTOCYSLIG-RXN)
   enzyme: phosphopantothenoylcysteine synthetase, encoded by ORUFI02G22660, ORUFI08G05100
2. H+ + (R)-4'-phosphopantothenoyl-L-cysteine => 4'-phosphopantetheine + CO2 (EC 4.1.1.36; P-PANTOCYSDECARB-RXN)
   enzyme: 4'-phosphopantothenoylcysteine decarboxylase, encoded by ORUFI06G06610
3. H+ + 4'-phosphopantetheine + ATP => 3'-dephospho-CoA + diphosphate (EC 2.7.7.3; PANTEPADENYLYLTRAN-RXN)
   enzyme: pantetheine-phosphate adenylyltransferase, encoded by ORUFI07G04830, ORUFI02G02700
4. 3'-dephospho-CoA + ATP => coenzyme A + ADP + H+ (EC 2.7.1.24; DEPHOSPHOCOAKIN-RXN)
   enzyme: dephospho-CoA kinase, encoded by ORUFI01G16920

Genes (6): ORUFI02G22660, ORUFI08G05100, ORUFI06G06610, ORUFI07G04830, ORUFI02G02700, ORUFI01G16920

Identifier: COA-PWY
Synonyms: CoA biosynthesis
Pathway class: Coenzyme A Biosynthesis
Linked pathways: (R)-4'-phosphopantothenate -> phosphopantothenate biosynthesis I; 3'-dephospho-CoA -> citrate lyase activation
Evidence in the reference record: experimental

Summary (from the reference record of this pathway):
General background: Coenzyme A (CoA) is a cofactor of ubiquitous occurrence in plants, bacteria and animals needed in a large number of enzymatic reactions central to intermediary metabolism, including the oxidation of fatty acids, carbohydrates, and amino acids. Coenzyme A is the common acyl carrier in prokaryotic and eukaryotic cells required for a multitude of reactions for both biosynthetic and degradative pathways amongst others forming derivatives that are key intermediates in energy metabolism [PMID 16415216]. The biosynthesis of CoA is of equal importance with regard to its recognition as a target for antibacterial drug discovery and to the association of human neurodegenerative disorder with mutations in pantothenate kinase [PMID 15893380]. About the pathway: The biosynthesis of CoA is carried out from pantothenate in five enzymatic steps. All of the enzymes involved have been recently identified in Arabidopsis thaliana and the metabolic sequence confirmed in vitro by combining the recombinant enzymes [PMID 12860978]. Pantothenate kinase, the enzyme catalyzing the first step, phosphorylates 4'-phosphopantothenate to 4'-phosphopantothenate followed by the addition of cysteine resulting in the formation of (R)-4'-phospho-N-pantothenoylcysteine (PPC). PPC is decarboxylated in the next reaction to 4'-phosphopantetheine and then in two successive reactions converted to CoA by the enzymatic action of 4'-phosphopantetheine adenylyltransferase and dephospho-CoA kinase [PMID 12860978] [PMID 12614618]. The reactions in the biosynthetic route towards CoA parallel the reaction sequence obtained in bacteria but differ regarding the functionality of the involved enzymes. In plants every step is catalyzed by single monofunctional enzymes, whereas in bacteria and mammals bifunctional enzymes are employed [PMID 16415216].
